Selenocompound metabolism - Rhodoluna lacicola
KEGG pathway rla00450
Organism: Rhodoluna lacicola (Prokaryotes > Bacteria > Actinomycetota > Rhodoluna)
Projected from a reference pathway through KEGG orthologs, so not all of it need apply to this organism.
Class: Metabolism > Metabolism of other amino acids

Reactions:
  L-Selenocystathionine => Selenohomocysteine. L-Selenocystathionine + H2O <=> Selenohomocysteine + Ammonia + Pyruvate (R04941, EC 4.4.1.13). Catalysed by cysteine-S-conjugate beta-lyase: Rhola_00003500.
  Selenohomocysteine => L-Selenomethionine. Selenohomocysteine + 5-Methyltetrahydropteroyltri-L-glutamate <=> L-Selenomethionine + Tetrahydropteroyltri-L-glutamate (R09365, EC 2.1.1.13). Catalysed by 5-methyltetrahydrofolate--homocysteine methyltransferase: Rhola_00008090.
  L-Selenomethionine => Selenomethionyl-tRNA(Met). ATP + L-Selenomethionine + tRNA(Met) <=> AMP + Diphosphate + Selenomethionyl-tRNA(Met) (R04773, EC 6.1.1.10). Catalysed by methionyl-tRNA synthetase: Rhola_00010230.
  Selenite => Hydrogen selenide. Hydrogen selenide + 3 NADP+ + 3 H2O <=> Selenite + 3 NADPH + 5 H+ (R03596, EC 1.8.1.9). Catalysed by thioredoxin reductase (NADPH): Rhola_00013970.
  Methylselenic acid => Methaneselenol. 2 NADPH + 2 H+ + Methylselenic acid <=> 2 NADP+ + 2 H2O + Methaneselenol (R09372, EC 1.8.1.9). Catalysed by thioredoxin reductase (NADPH): Rhola_00013970.
